Organism: Medicago truncatula. Proteins placed by automatic annotation (unreviewed entries).

Sub-pathway: lanosterol from farnesyl diphosphate
Step 1 of 3: squalene synthase (EC 2.5.1.21). Genes: I3S9I1, MTR_4g071520 (Q8GSL6)
  2 (2E,6E)-farnesyl diphosphate + NADH + H(+) = squalene + 2 diphosphate + NAD(+) [RHEA:32299]
  2 (2E,6E)-farnesyl diphosphate + NADPH + H(+) = squalene + 2 diphosphate + NADP(+) [RHEA:32295]
Step 2 of 3: squalene monooxygenase (EC 1.14.14.17). Genes: B7FM65, MTR_4g092640 (G7JTY5), MTR_5g030880 (G7KF69), MTR_3g103510 (Q8GSM8), MTR_1g017270 (Q8GSM9), MTR_6g035065 (A0A072U851), MTR_6g034955 (A0A072U9S9), MTR_2g022940 (A0A072VFB7)
  squalene + reduced [NADPH--hemoprotein reductase] + O2 = (S)-2,3-epoxysqualene + oxidized [NADPH--hemoprotein reductase] + H2O + H(+) [RHEA:25282]

Not placed at a step:
Other members. Genes: sqp1 (A0A072V2J2), sqp2 (A0A072VEF9), sqs1 (A0ACM8Q0W5)

Pathway: lanosterol biosynthesis (terpene metabolism) in Medicago truncatula.
